EMBL GEMs Saccharomonospora cyanea NA 134: Galactose metabolism
Organism: Saccharomonospora cyanea NA 134
3 reactions and 2 genes.
The model file names no subsystems; reactions are grouped by the subsystem or pathway that their identifiers have in BiGG, VMH, KEGG or MetaCyc, so a group may be only a fragment of its pathway.

1. Galactose 1 phosphate uridylyltransferase, EC 2.7.7.64
   Alpha-D-Galactose 1-phosphate + H+ + UTP <=> Diphosphate + UDPgalactose  (cytosol)
   Genes: WP_005455432.1

2. Beta-glucuronidase (tryptophanyl)
   H2O + Tryptophanyl-beta-D-glucuronide => D-Glucuronate + H+ + L-Tryptophan  (cytosol)
   Genes: WP_005455440.1

3. Glucuronosyltransferase (tryptophanyl)
   L-Tryptophan + UDP-D-glucuronate <=> UDP + Tryptophanyl-beta-D-glucuronide  (cytosol)